MapMan bin: Protein biosynthesis > aminoacyl-tRNA synthetase activities > glutamyl-tRNA-dependent amidotransferase complex > component GatA
Species: Zostera marina
Database: MapMan bin assignment (PLAZA 5.0)
Identifier: 17.2.8.1
Parent bin: Protein biosynthesis > aminoacyl-tRNA synthetase activities > glutamyl-tRNA-dependent amidotransferase complex

Genes assigned to this bin (1):
- Zosma01g29930
